# Folate biosynthesis - Nocardia seriolae
KEGG pathway nsr00790
Organism: Nocardia seriolae (Prokaryotes > Bacteria > Actinomycetota > Nocardia)
The steps and any description are KEGG's general ones. This genome's genes are matched to them by orthology.
Class: Metabolism > Metabolism of cofactors and vitamins

Tetrahydrofolate biosynthesis, GTP => THF (module M00126, complete in this genome)
Step 1: GTP => Formamidopyrimidine nucleoside triphosphate. GTP + H2O <=> Formamidopyrimidine nucleoside triphosphate (R00428, EC 3.5.4.16). Catalysed by GTP cyclohydrolase IA: gch1 (NS506_00333).
Step 2: Formamidopyrimidine nucleoside triphosphate => 2,5-Diaminopyrimidine nucleoside triphosphate. Formamidopyrimidine nucleoside triphosphate + H2O <=> 2,5-Diaminopyrimidine nucleoside triphosphate + Formate (R05046, EC 3.5.4.16). Catalysed by GTP cyclohydrolase IA: gch1.
Step 3: 2,5-Diaminopyrimidine nucleoside triphosphate <=> 2,5-Diamino-6-(5'-triphosphoryl-3',4'-trihydroxy-2'-oxopentyl)-amino-4-oxopyrimidine (R05048, EC 3.5.4.16). Catalysed by GTP cyclohydrolase IA: gch1.
Step 4: 2,5-Diamino-6-(5'-triphosphoryl-3',4'-trihydroxy-2'-oxopentyl)-amino-4-oxopyrimidine => 7,8-Dihydroneopterin 3'-triphosphate. 7,8-Dihydroneopterin 3'-triphosphate + H2O <=> 2,5-Diamino-6-(5'-triphosphoryl-3',4'-trihydroxy-2'-oxopentyl)-amino-4-oxopyrimidine (R04639, EC 3.5.4.16). Catalysed by GTP cyclohydrolase IA: gch1.
Step 5: 7,8-Dihydroneopterin 3'-triphosphate => Dihydroneopterin phosphate. Reaction R04638. No gene is listed for this step.
Step 6: Dihydroneopterin phosphate => 7,8-Dihydroneopterin. Reaction R04621. No gene is listed for this step.
- Alternative to steps 5-6: 7,8-Dihydroneopterin 3'-triphosphate => 7,8-Dihydroneopterin. 7,8-Dihydroneopterin 3'-triphosphate + 3 H2O <=> 7,8-Dihydroneopterin + 3 Orthophosphate (R04620, EC 3.1.3.1). Catalysed by alkaline phosphatase: phoA (NS506_04601).
Step 7: 7,8-Dihydroneopterin => 6-(Hydroxymethyl)-7,8-dihydropterin. 7,8-Dihydroneopterin <=> Glycolaldehyde + 6-(Hydroxymethyl)-7,8-dihydropterin (R03504, EC 4.1.2.25). Catalysed by 7,8-dihydroneopterin aldolase/epimerase/oxygenase: folB (NS506_00331).
Step 8: 6-(Hydroxymethyl)-7,8-dihydropterin => 6-Hydroxymethyl-7,8-dihydropterin diphosphate. ATP + 6-(Hydroxymethyl)-7,8-dihydropterin <=> AMP + 6-Hydroxymethyl-7,8-dihydropterin diphosphate (R03503, EC 2.7.6.3). Catalysed by 2-amino-4-hydroxy-6-hydroxymethyldihydropteridine diphosphokinase: folK (NS506_00330).
Step 9: From the product of step 7: 6-(Hydroxymethyl)-7,8-dihydropterin => Dihydropteroate. 6-(Hydroxymethyl)-7,8-dihydropterin + 4-Aminobenzoate <=> Dihydropteroate + H2O (R03066, EC 2.5.1.15). Catalysed by dihydropteroate synthase: folP (NS506_00332), NS506_01917.
Step 10: From the product of step 8: 6-Hydroxymethyl-7,8-dihydropterin diphosphate => Dihydropteroate. 6-Hydroxymethyl-7,8-dihydropterin diphosphate + 4-Aminobenzoate <=> Diphosphate + Dihydropteroate (R03067, EC 2.5.1.15). Catalysed by dihydropteroate synthase: folP, NS506_01917.
Step 11: Dihydropteroate => Dihydrofolate. ATP + Dihydropteroate + L-Glutamate <=> ADP + Orthophosphate + Dihydrofolate (R02237, EC 6.3.2.12, 6.3.2.17). Catalysed by dihydrofolate synthase / folylpolyglutamate synthase: folC (NS506_06863).
Step 12: Dihydrofolate <=> Tetrahydrofolate. Tetrahydrofolate + NAD+ <=> Dihydrofolate + NADH + H+ (R00936, EC 1.5.1.3). Catalysed by dihydrofolate reductase: NS506_01473. Alternatively: Tetrahydrofolate + NADP+ <=> Dihydrofolate + NADPH + H+ (R00939, EC 1.5.1.3). Catalysed by dihydrofolate reductase: NS506_01473.

Molybdenum cofactor biosynthesis, GTP => molybdenum cofactor (module M00880, partly present)
Step 1: GTP => (8S)-3',8-Cyclo-7,8-dihydroguanosine 5'-triphosphate. GTP + S-Adenosyl-L-methionine + Reduced acceptor <=> (8S)-3',8-Cyclo-7,8-dihydroguanosine 5'-triphosphate + 5'-Deoxyadenosine + L-Methionine + Acceptor (R09394, EC 4.1.99.22). Catalysed by GTP 3',8-cyclase: moaA (NS506_06721).
Step 2: (8S)-3',8-Cyclo-7,8-dihydroguanosine 5'-triphosphate => Precursor Z. (8S)-3',8-Cyclo-7,8-dihydroguanosine 5'-triphosphate + H2O <=> Precursor Z + Diphosphate (R11372, EC 4.6.1.17). Catalysed by cyclic pyranopterin monophosphate synthase: moaC (NS506_06723).
Step 3: Precursor Z => Molybdopterin. Precursor Z + 2 Thiocarboxy-[sulfur-carrier protein] <=> Molybdopterin + 2 Sulfur-carrier protein (R09395, EC 2.8.1.12). Catalysed by molybdopterin synthase catalytic subunit: moaE (NS506_06724).
Step 4: Molybdopterin => Adenylated molybdopterin. Reaction R09726. No gene is listed for this step.
Step 5: Adenylated molybdopterin => Molybdoenzyme molybdenum cofactor. Adenylated molybdopterin + Molybdate <=> Molybdoenzyme molybdenum cofactor + AMP + H2O (R09735, EC 2.10.1.1). Catalysed by molybdopterin molybdotransferase: moeA (NS506_01539), NS506_06722.

Further reactions
- GTP => 2,5-Diamino-6-(5-phospho-D-ribosylamino)pyrimidin-4(3H)-one. GTP + 4 H2O <=> Formate + 2,5-Diamino-6-(5-phospho-D-ribosylamino)pyrimidin-4(3H)-one + 2 Orthophosphate (R00425, EC 3.5.4.25). Catalysed by GTP cyclohydrolase II: ribA (NS506_00018), NS506_04728, NS506_07863, NS506_04729; 3,4-dihydroxy 2-butanone 4-phosphate synthase / GTP cyclohydrolase II: NS506_04139, NS506_06788.
- 7,8-Dihydroneopterin => 7,8-Dihydroxanthopterin. 7,8-Dihydroneopterin + Oxygen <=> 7,8-Dihydroxanthopterin + Formate + Glycolaldehyde (R11037, EC 1.13.11.81). Catalysed by 7,8-dihydroneopterin aldolase/epimerase/oxygenase: folB.
- 7,8-Dihydroneopterin <=> 7,8-Dihydromonapterin (R11073, EC 5.1.99.8). Catalysed by 7,8-dihydroneopterin aldolase/epimerase/oxygenase: folB.
- Dihydrofolate <=> Folate. Dihydrofolate + NAD+ <=> Folate + NADH + H+ (R02235, EC 1.5.1.3). Catalysed by dihydrofolate reductase: NS506_01473.
- Folate => Tetrahydrofolate. Tetrahydrofolate + 2 NAD+ <=> Folate + 2 NADH + 2 H+ (R00937, EC 1.5.1.3). Catalysed by dihydrofolate reductase: NS506_01473.
- Tetrahydrofolate <=> THF-L-glutamate. ATP + Tetrahydrofolate + L-Glutamate <=> ADP + Orthophosphate + THF-L-glutamate (R00942, EC 6.3.2.17). Catalysed by dihydrofolate synthase / folylpolyglutamate synthase: folC.
- Folate => Tetrahydrofolate. Tetrahydrofolate + 2 NADP+ <=> Folate + 2 NADPH + 2 H+ (R00940, EC 1.5.1.3). Catalysed by dihydrofolate reductase: NS506_01473.
- Dihydrofolate <=> Folate. Dihydrofolate + NADP+ <=> Folate + NADPH + H+ (R02236, EC 1.5.1.3). Catalysed by dihydrofolate reductase: NS506_01473.
- 6-Pyruvoyltetrahydropterin => 6-Lactoyl-5,6,7,8-tetrahydropterin. 6-Lactoyl-5,6,7,8-tetrahydropterin + NADP+ <=> 6-Pyruvoyltetrahydropterin + NADPH + H+ (R04285, EC 1.1.1.184). Catalysed by carbonyl reductase 1: cbr1 (NS506_05239).
- Tetrahydrobiopterin => 4a-Hydroxytetrahydrobiopterin. L-Phenylalanine + Tetrahydrobiopterin + Oxygen <=> L-Tyrosine + 4a-Hydroxytetrahydrobiopterin (R07211, EC 1.14.16.1). Catalysed by phenylalanine-4-hydroxylase: phhA (NS506_07361).
- 4a-Hydroxytetrahydrobiopterin => Dihydrobiopterin. 4a-Hydroxytetrahydrobiopterin <=> Dihydrobiopterin + H2O (R04734, EC 4.2.1.96). Catalysed by 4a-hydroxytetrahydrobiopterin dehydratase: pcbD (NS506_01884).
- 7,8-Dihydrobiopterin => Tetrahydrobiopterin. Tetrahydrobiopterin + NADP+ <=> 7,8-Dihydrobiopterin + NADPH + H+ (R11765, EC 1.5.1.3). Catalysed by dihydrofolate reductase: NS506_01473.
- Sepiapterin => 7,8-Dihydrobiopterin. 7,8-Dihydrobiopterin + NADP+ <=> Sepiapterin + NADPH + H+ (R02975, EC 1.1.1.184). Catalysed by carbonyl reductase 1: cbr1.
- Chorismate => 4-Amino-4-deoxychorismate. Chorismate + L-Glutamine <=> 4-Amino-4-deoxychorismate + L-Glutamate (R01716, EC 2.6.1.85). Catalysed by para-aminobenzoate synthetase component II: pabA (NS506_00653); para-aminobenzoate synthetase: NS506_02987.
- 4-Amino-4-deoxychorismate => 4-Aminobenzoate. 4-Amino-4-deoxychorismate <=> 4-Aminobenzoate + Pyruvate (R05553, EC 4.1.3.38). Catalysed by 4-amino-4-deoxychorismate lyase: pabC (NS506_01385).
- THF-polyglutamate <=> THF-polyglutamate. ATP + THF-polyglutamate(n) + L-Glutamate <=> ADP + Orthophosphate + THF-polyglutamate(n+1) (R04241, EC 6.3.2.17). Catalysed by dihydrofolate synthase / folylpolyglutamate synthase: folC.

Compounds on the reference map, across all species
GTP; Tetrahydrofolate; 5-Phospho-alpha-D-ribose 1-diphosphate; 4-Hydroxybenzoate; Chorismate; Glycolaldehyde; Dihydrobiopterin; Tetrahydrobiopterin; Dihydrofolate; Folate; 4-Aminobenzoate; Sepiapterin; Dihydropteroate; 5,6,7,8-Tetrahydromethanopterin; 6-(Hydroxymethyl)-7,8-dihydropterin; 2,5-Diamino-6-(5-phospho-D-ribosylamino)pyrimidin-4(3H)-one; Pyrimidodiazepine; 7,8-Dihydrobiopterin; THF-polyglutamate; 6-Pyruvoyltetrahydropterin; 6-Lactoyl-5,6,7,8-tetrahydropterin; 6-Hydroxymethyl-7,8-dihydropterin diphosphate; 7,8-Dihydroneopterin; 7,8-Dihydroneopterin 3'-triphosphate; Formamidopyrimidine nucleoside triphosphate; 2,5-Diaminopyrimidine nucleoside triphosphate; Molybdopterin; Dihydroneopterin phosphate; Neopterin; 7,8-Dihydromethanopterin; 2,5-Diamino-6-(5'-triphosphoryl-3',4'-trihydroxy-2'-oxopentyl)-amino-4-oxopyrimidine; Biopterin; THF-L-glutamate; 4-Amino-4-deoxychorismate; 4a-Hydroxytetrahydrobiopterin; 7-Cyano-7-carbaguanine; 7-Aminomethyl-7-carbaguanine; Molybdoenzyme molybdenum cofactor; Precursor Z; Tetrahydrosarcinapterin; Adenylated molybdopterin; Guanylyl molybdenum cofactor; 6-Carboxy-5,6,7,8-tetrahydropterin; 7-Carboxy-7-carbaguanine; L-threo-Tetrahydrobiopterin; 4-(beta-D-Ribofuranosyl)aniline 5'-phosphate; N-[(7,8-Dihydropterin-6-yl)methyl]-4-(beta-D-ribofuranosyl)aniline 5'-phosphate; 7,8-Dihydroneopterin 2'-phosphate; 7,8-Dihydroneopterin 2',3'-cyclic phosphate; 5,6,7,8-Tetrahydromonapterin; 7,8-Dihydromonapterin; 7,8-Dihydroxanthopterin; 7,8-Dihydromonapterin 3'-triphosphate; 4-(beta-D-Ribofuranosyl)phenol 5'-phosphate; (8S)-3',8-Cyclo-7,8-dihydroguanosine 5'-triphosphate; Cytidylyl molybdenum cofactor; Thio-molybdenum cofactor; 6-(1'-Hydroxy-2'-oxopropyl)-tetrahydropterin

Modules complete in this genome
- Tetrahydrofolate biosynthesis, GTP => THF (M00126)

Related pathways
- Purine metabolism; Benzoate degradation; Phenylalanine, tyrosine and tryptophan biosynthesis; One carbon pool by folate; Methane metabolism
